Pathway: Fructose and mannose metabolism - Haloferax mediterranei
KEGG pathway hme00051
Organism: Haloferax mediterranei (Prokaryotes > Archaea > Methanobacteriota > Haloferax)
The steps and any description are KEGG's general ones. This genome's genes are matched to them by orthology.
Class: Metabolism > Carbohydrate metabolism

## GDP-Man biosynthesis, Man => GDP-Man (module M01015, partly present)
(1) D-Mannose => D-Mannose 6-phosphate. Reaction R01326. No gene is listed for this step.
(2) D-Mannose 6-phosphate <=> D-Mannose 1-phosphate (R01818, EC 5.4.2.8). Catalysed by phosphomannomutase / phosphoglucomutase: cpsG (HFX_2983).
(3) D-Mannose 1-phosphate => GDP-mannose. GTP + D-Mannose 1-phosphate <=> Diphosphate + GDP-mannose (R00885, EC 2.7.7.13). Catalysed by mannose-1-phosphate guanylyltransferase: manC (HFX_0281).

## Further reactions
D-Fructose 1,6-bisphosphate => D-Fructose 6-phosphate. D-Fructose 1,6-bisphosphate + H2O <=> D-Fructose 6-phosphate + Orthophosphate (R00762, EC 3.1.3.11). Catalysed by fructose-1,6-bisphosphatase I: fbp (HFX_1512).
D-Fructose 1,6-bisphosphate <=> D-Glyceraldehyde 3-phosphate. D-Fructose 1,6-bisphosphate <=> Glycerone phosphate + D-Glyceraldehyde 3-phosphate (R01068, EC 4.1.2.13). Catalysed by fructose-bisphosphate aldolase, class II: fba (HFX_1558); fructose-bisphosphate aldolase / 2-amino-3,7-dideoxy-D-threo-hept-6-ulosonate synthase: fbaB (HFX_0749).
D-Glyceraldehyde 3-phosphate <=> Glycerone phosphate (R01015, EC 5.3.1.1). Catalysed by triosephosphate isomerase (TIM): tpiA (HFX_1365).
D-Fructose => D-Fructose 1-phosphate. ATP + D-Fructose <=> ADP + D-Fructose 1-phosphate (R00866, EC 2.7.1.3). Catalysed by ketohexokinase: HFX_1894.
D-Fructose 1-phosphate <=> Glycerone phosphate + D-Glyceraldehyde (R02568, EC 4.1.2.13). Catalysed by fructose-bisphosphate aldolase, class II: fba; fructose-bisphosphate aldolase / 2-amino-3,7-dideoxy-D-threo-hept-6-ulosonate synthase: fbaB.
D-Fructose 1-phosphate => D-Fructose 1,6-bisphosphate. ATP + D-Fructose 1-phosphate <=> ADP + D-Fructose 1,6-bisphosphate (R13203, EC 2.7.1.56). Catalysed by 1-phosphofructokinase: fruK (HFX_1564).
D-Fructose => D-Fructose 1-phosphate. Protein N(pi)-phospho-L-histidine + D-Fructose <=> Protein histidine + D-Fructose 1-phosphate (R03232, EC 2.7.1.202). Catalysed by fructose PTS system EIIA component: ptsA (HFX_1562); fructose PTS system EIIB component: ptsB (HFX_1559); fructose PTS system EIIBC or EIIC component: ptsC (HFX_1563).
D-Sorbitol <=> D-Fructose. D-Sorbitol + NAD+ <=> D-Fructose + NADH + H+ (R00875, EC 1.1.1.14). Catalysed by L-iditol 2-dehydrogenase: adh10 (HFX_6255).
